A KEGG organism pathway
Organism: Pseudoxanthomonas sp. SE1 (Prokaryotes > Bacteria > other Gammaproteobacteria > Pseudoxanthomonas)
Genes are placed on KEGG's reference pathway by orthology. The organism may not use every step.
Only part of this genome's gene assignments is listed here.

[Genes]
  OY559_15280: dihydrofolate reductase [K00287; EC 1.5.1.3]
  metH (OY559_08995): (GenBank) methionine synthase [K00548; EC 2.1.1.13]
  OY559_09000: homocysteine S-methyltransferase family protein [K00548; EC 2.1.1.13]
  OY559_15285: thymidylate synthase [K00560; EC 2.1.1.45]
  OY559_15985: serine hydroxymethyltransferase [K00600; EC 2.1.2.1]
  OY559_16485: 5-formyltetrahydrofolate cyclo-ligase [K01934; EC 6.3.3.2]

The pathway described above: Folate transport and metabolism - Pseudoxanthomonas sp. SE1
KEGG pathway psse04981
Class: Organismal Systems > Digestive system
